MapMan bin: Solute transport > carrier-mediated transport > APC superfamily > APC family > gamma-aminobutyric acid transporter (GABP)
Species: Lupinus albus
Database: MapMan bin assignment (PLAZA 5.0)
Identifier: 24.2.3.5.3
Parent bin: Solute transport > carrier-mediated transport > APC superfamily > APC family

Genes assigned to this bin (3):
- Lalb_Chr06g0165811
- Lalb_Chr08g0238161
- Lalb_Chr21g0308691
